DTDP-L-rhamnose biosynthesis in Dictyoglomus turgidum DSM 6724

Class: Carbohydrate biosynthesis. Proteins placed by automatic annotation (unreviewed entries).

Member: dTDP-4-dehydrorhamnose reductase (EC 1.1.1.133). Genes: Dtur_0328 (B8DZ19)
  dTDP-beta-L-rhamnose + NADP(+) = dTDP-4-dehydro-beta-L-rhamnose + NADPH + H(+) [RHEA:21796]
